One subsystem of AGORA2 Veillonella dispar ATCC 17748, a genome-scale metabolic model of Veillonella dispar ATCC 17748, version 2.01: 5 reactions and 4 genes.

reaction | equation | compartment | EC | gene rule | PMID
Chloramphenicol Microbiota nitroreduction | Chloramphenicol + H+ + NADPH ⇌ H2O + NADP+ + Nitrosochloramphenicol | cytosol | - | 546273.3.1739.peg or 546273.3.554.peg or 546273.3.723.peg | -
Clonazepam Microbiota nitroreduction | Clonazepam + 3 H+ + 3 NADPH ⇌ 7-Aminoclonazepam + 2 H2O + 3 NADP+ | cytosol | - | 546273.3.1739.peg or 546273.3.554.peg or 546273.3.723.peg | -
Cytidine Deaminase (Gemcitabine) | Gemcitabine + H2O + H+ → 2,2-Difluorodeoxyuridine + Ammonium | cytosol | - | 546273.3.1815.peg | -
Nitric oxide reductase (Menaquinol), periplasmatic | Menaquinol 8 [cytosol] + 2 Nitric oxide [periplasm] → H2O [periplasm] + Menaquinone 8 [cytosol] + Nitrous oxide [periplasm] | several | - | - | -
Nitrazepam Microbiota nitroreduction | 3 H+ + 3 NADPH + Nitrazepam, Benzalin, Neozepam ⇌ 7-Amino Nitrozepam + 2 H2O + 3 NADP+ | cytosol | - | 546273.3.1739.peg or 546273.3.554.peg or 546273.3.723.peg | -

Subsystem: Drug metabolism